Protoporphyrin-IX biosynthesis in Leptospira santarosai str. MOR084

Class: Porphyrin-containing compound metabolism. Proteins placed by automatic annotation (unreviewed entries).

Sub-pathway: 5-aminolevulinate from L-glutamyl-tRNA(Glu)
Step 2 of 2: glutamate-1-semialdehyde 2,1-aminomutase (EC 5.4.3.8). Genes: hemL (LEP1GSC179_0933, A0A0E2BKJ2)
  (S)-4-amino-5-oxopentanoate = 5-aminolevulinate [RHEA:14265]

Sub-pathway: coproporphyrinogen-III from 5-aminolevulinate
Step 1 of 4: porphobilinogen synthase (EC 4.2.1.24). Genes: hemB (LEP1GSC179_0934, A0A0E2BJA6)
  2 5-aminolevulinate = porphobilinogen + 2 H2O + H(+) [RHEA:24064]

Sub-pathway: protoporphyrinogen-IX from coproporphyrinogen-III (AdoMet route)
Step 1 of 1: coproporphyrinogen dehydrogenase (EC 1.3.98.3). Genes: hemN (LEP1GSC179_0929, A0A0E2BVR6)
  coproporphyrinogen III + 2 S-adenosyl-L-methionine = protoporphyrinogen IX + 2 5'-deoxyadenosine + 2 L-methionine + 2 CO2 [RHEA:15425]
